Fatty Acid Metabolism in Sulfitobacter geojensis MM 124
Subsystem of EMBL GEMs Sulfitobacter geojensis MM 124, a genome-scale metabolic model of Sulfitobacter geojensis MM 124. It holds 5 reactions.
The model file names no subsystems; reactions are grouped by the subsystem or pathway that their identifiers have in BiGG, VMH, KEGG or MetaCyc, so a group may be only a fragment of its pathway.

- H+ + Nicotinamide adenine dinucleotide phosphate - reduced + O2 + Stearoyl-CoA (n-C18:0CoA) -> 2 H2O + Nicotinamide adenine dinucleotide phosphate + Octadecenoyl-CoA (n-C18:1CoA) in the cytosol. Stearoyl CoA desaturase  n C180CoA   n C181CoA (EC 1.14.19.1), no gene assigned.
- ATP + 9 Coenzyme A + 7 Flavin adenine dinucleotide oxidized + 8 H2O + 8 Nicotinamide adenine dinucleotide + Octadecenoate (n-C18:1) -> 9 Acetyl-CoA + AMP + 7 Flavin adenine dinucleotide reduced + 8 H+ + 8 Nicotinamide adenine dinucleotide - reduced + Diphosphate in the cytosol. FAO10, no gene assigned.
- 4 H+ + Malonyl-CoA + 3 Nicotinamide adenine dinucleotide phosphate - reduced + O2 + Tetradecanoate (n-C14:0) -> CO2 + Coenzyme A + 3 H2O + Hexadecenoate (n-C16:1) + 3 Nicotinamide adenine dinucleotide phosphate in the cytosol. Fatty acid synthase  n C161, no gene assigned.
- ATP + 8 Coenzyme A + 6 Flavin adenine dinucleotide oxidized + 7 H2O + Hexadecenoate (n-C16:1) + 7 Nicotinamide adenine dinucleotide -> 8 Acetyl-CoA + AMP + 6 Flavin adenine dinucleotide reduced + 7 H+ + 7 Nicotinamide adenine dinucleotide - reduced + Diphosphate in the cytosol. FAO11, no gene assigned.
- H2O + Phosphatidylethanolamine (dioctadecanoyl, n-C18:0) -> 2-Acyl-sn-glycero-3-phosphoethanolamine (n-C18:0) + H+ + Octadecanoate (n-C18:0) in the cytosol. PLIPA1E180 (EC 3.1.1.32), no gene assigned.